AGORA2 Staphylococcus xylosus DMB3 Bh1, a genome-scale metabolic model of Staphylococcus xylosus DMB3 Bh1: subsystems with one or two reactions

1. Salicylate hydroxylase (EC 1.14.13.1)
   1-Hydroxy-2-naphthoate + 2 proton + Nicotinamide adenine dinucleotide - reduced + O2 → 1,2-Naphthalenediol + Carbon dioxide + Water + Nicotinamide adenine dinucleotide  (cytosol)
   Genes: g.245259.CDS.637
2. salicylate,NADH:oxygen oxidoreductase (1-hydroxylating, decarboxylating), EC 1.14.13.1
   proton + Nicotinamide adenine dinucleotide - reduced + O2 + Salicylic acid, o-Hydroxybenzoic acid → Catechol + Carbon dioxide + Water + Nicotinamide adenine dinucleotide  (cytosol)
   Genes: g.245259.CDS.637
Subsystem: Polycyclic aromatic hydrocarbon degradation

1. 4-oxalocrotonate tautomerase, EC 5.3.2.6
   2-Hydroxymuconate ⇌ 4-Oxalocrotonate  (cytosol)
   Genes: g.245259.CDS.1641
2. 3-oxoadipate enol-lactone hydrolase, EC 3.1.1.24
   5-Oxo-4,5-dihydrofuran-2-acetate + Water → 3-Oxoadipate + proton  (cytosol)
   Genes: g.245259.CDS.2067
Subsystem: Benzoate degradation

1. 4-Nitrophenyl phosphate phosphohydrolase, EC 3.1.3.1, 3.1.3.2, 3.1.3.41
   4-nitrophenyl phosphate(2-) + Water → proton + hydrogenphosphate + 4-Hydroxynitrobenzene, p-Nitrophenol  (cytosol)
   Genes: g.245259.CDS.2500 or g.245259.CDS.734
2. Acylamide aminohydrolase, EC 3.5.1.4
   Benzamide + Water → benzoate + Ammonium  (cytosol)
   Genes: g.245259.CDS.927
Subsystem: Aminobenzoate degradation

1. 6-phospho-3-hexuloisomerase, EC 5.3.1.27
   D-arabino-6-Phospho-hex-3-ulose ⇌ D-Fructose 6-phosphate  (cytosol)
   Genes: g.245259.CDS.2105 or g.245259.CDS.577
Subsystem: Methane metabolism

1. glutamyl-tRNA reductase, EC 1.2.1.70
   L-Glutamyl-tRNA(Glu) + proton + Nicotinamide adenine dinucleotide phosphate - reduced → L-Glutamate 1-semialdehyde + Nicotinamide adenine dinucleotide phosphate + tRNA (Glu)  (cytosol)
   Genes: g.245259.CDS.1123
2. Glutamyl-tRNA synthetase, EC 6.1.1.17
   ATP + L-glutamate + tRNA (Glu) → AMP + L-Glutamyl-tRNA(Glu) + Diphosphate  (cytosol)
   Genes: g.245259.CDS.2155
Subsystem: tRNA Charging

1. Carboxylic Acid Dissociation, EC 4.2.1.1
   Carbon dioxide + Water ⇌ proton + Bicarbonate  (cytosol)
2. Peroxidase (Multiple Substrates), EC 1.11.1.21, 1.11.1.6, 1.11.1.7
   Hydrogen peroxide + methanol → formaldehyde + 2 Water  (cytosol)
   Genes: g.245259.CDS.2363 or g.245259.CDS.1906 or g.245259.CDS.2394
Subsystem: Miscellaneous

1. isochorismatase, EC 3.3.2.1
   Water + Isochorismate → 2,3-Dihydro-2,3-dihydroxybenzoate + Pyruvate  (cytosol)
   Genes: g.245259.CDS.447
Subsystem: Biosynthesis of siderophore group nonribosomal peptides

1. 3-deoxy-manno-octulosonate cytidylyltransferase, EC 2.7.7.38
   CTP + 3-Deoxy-D-manno-2-octulosonate → CMP-3-deoxy-D-manno-octulosonate + Diphosphate  (cytosol)
   Genes: g.245259.CDS.1019
Subsystem: Lipopolysaccharide biosynthesis

1. 3-Sulfoalanine Carboxy-Lyase, EC 4.1.1.15, 4.1.1.29
   L-cysteate(1-) + proton → Carbon dioxide + Taurine  (cytosol)
   Genes: g.245259.CDS.2503
Subsystem: Taurine and hypotaurine metabolism

1. Inorganic Diphosphatase, EC 3.6.1.1
   Water + Diphosphate → proton + 2 hydrogenphosphate  (cytosol)
   Genes: g.245259.CDS.120
Subsystem: Oxidative phosphorylation

1. Retinol Dehydrogenase (All-Trans), EC 1.1.1.1, 1.1.1.105
   Nicotinamide adenine dinucleotide + All-trans-Retinol ⇌ proton + Nicotinamide adenine dinucleotide - reduced + All-trans-Retinal  (cytosol)
   Genes: g.245259.CDS.2096 or g.245259.CDS.770
Subsystem: Vitamin A metabolism

1. RE1944, EC 2.3.1.65
   ATP + Lipoate ⇌ lipoyl-AMP(1-) + Diphosphate  (cytosol)
   Genes: g.245259.CDS.1952 or g.245259.CDS.597 or g.245259.CDS.1847 or g.245259.CDS.2512
Subsystem: Lipoate metabolism

1. Se-Adenosylselenohomocysteine Hydrolase, EC 3.3.1.1
   Water + Se-Adenosylselenohomocysteine → Adenosine + Selenohomocysteine  (cytosol)
   Genes: g.245259.CDS.447
2. Selanocystathionine Beta-Synthase, EC 4.2.1.22
   Selenohomocysteine + L-serine → Water + Selenocystathionine  (cytosol)
   Genes: g.245259.CDS.282
Subsystem: Selenoamino acid metabolism

1. Peptide-methionine thioredoxin-disulfide S-oxidoreductase
   Water + Peptide-L-methionine + Oxidized thioredoxin ⇌ Peptide-L-methionine (R)-S-oxide + Reduced thioredoxin  (cytosol)
   Genes: g.245259.CDS.1893
Subsystem: Others

1. Alcohol Dehydrogenase Bile Acid Biosynthesis
   Nicotinamide adenine dinucleotide + 5beta-cholestane-3alpha,7alpha,26-triol ⇌ proton + Nicotinamide adenine dinucleotide - reduced + 3alpha,7alpha-dihydroxy-5beta-cholestan-26-al  (cytosol)
   Genes: g.245259.CDS.770 or g.245259.CDS.2096
Subsystem: Bile acid synthesis